Drug metabolism - cytochrome P450 - Agelaius tricolor (tricolored blackbird)
KEGG pathway atrc00982
Organism: Agelaius tricolor (tricolored blackbird) (Eukaryotes > Animals > Birds > Passeriformes)
Derived from the reference map by orthology, which does not show that the pathway is active here.
Only part of this genome's gene assignments is listed here.
Class: Metabolism > Xenobiotics biodegradation and metabolism

[Reactions]
- Morphine (BAN) => Morphine-3-glucuronide. Morphine + UDP-glucuronate <=> Morphine-3-glucuronide + UDP (R08262, EC 2.4.1.17). Catalysed by glucuronosyltransferase: 139585362, 139585368, 139585370, 139585374, 139585375.
- Morphine (BAN) => Morphine-6-glucuronide. Morphine + UDP-glucuronate <=> Morphine-6-glucuronide + UDP (R08263, EC 2.4.1.17). Catalysed by glucuronosyltransferase: 139585362, 139585368, 139585370, 139585374, 139585375.
- Codeine (USP) => Codeine-6-glucuronide. UDP-glucuronate + Codeine <=> UDP + Codeine-6-glucuronide (R08261, EC 2.4.1.17). Catalysed by glucuronosyltransferase: 139585362, 139585368, 139585370, 139585374, 139585375.
- Aldophosphamide => 4-Glutathionyl cyclophosphamide. Aldophosphamide + Glutathione <=> 4-Glutathionyl cyclophosphamide + H2O (R08280, EC 2.5.1.18). Catalysed by prostaglandin-H2 D-isomerase / glutathione transferase: HPGDS (139592147); glutathione S-transferase kappa 1: GSTK1 (139592815).
- Aldophosphamide => Alcophosphamide. Aldophosphamide + NADH + H+ <=> Alcophosphamide + NAD+ (R08281, EC 1.1.1.1). Catalysed by S-(hydroxymethyl)glutathione dehydrogenase / alcohol dehydrogenase: ADH5 (139592162); alcohol dehydrogenase 1/7: 139592164.
- 2-Phenyl-1,3-propanediol monocarbamate => 3-Carbamoyl-2-phenylpropionaldehyde. 2-Phenyl-1,3-propanediol monocarbamate + NAD+ <=> 3-Carbamoyl-2-phenylpropionaldehyde + NADH + H+ (R08306, EC 1.1.1.1). Catalysed by S-(hydroxymethyl)glutathione dehydrogenase / alcohol dehydrogenase: ADH5; alcohol dehydrogenase 1/7: 139592164.
- 4-Hydroxy-5-phenyltetrahydro-1,3-oxazin-2-one => 5-Phenyl-1,3-oxazinane-2,4-dione. 4-Hydroxy-5-phenyltetrahydro-1,3-oxazin-2-one + NAD+ <=> 5-Phenyl-1,3-oxazinane-2,4-dione + NADH + H+ (R08310, EC 1.1.1.1). Catalysed by S-(hydroxymethyl)glutathione dehydrogenase / alcohol dehydrogenase: ADH5; alcohol dehydrogenase 1/7: 139592164.
- Didemethylcitalopram => Citalopram aldehyde. Didemethylcitalopram + H2O + Oxygen <=> Citalopram aldehyde + Ammonia + Hydrogen peroxide (R08348, EC 1.4.3.4). Catalysed by monoamine oxidase: MAOB (139591565), 139591566.
- Citalopram aldehyde => Citalopram propionic acid. Citalopram aldehyde + H2O + Oxygen <=> Citalopram propionic acid + Hydrogen peroxide (R08349, EC 1.2.3.1). Catalysed by aldehyde oxidase: AOX1 (139593571).
- Demethylcitalopram => Citalopram aldehyde. Demethylcitalopram + Oxygen + H2O <=> Citalopram aldehyde + Methylamine + Hydrogen peroxide (R08347, EC 1.4.3.4). Catalysed by monoamine oxidase: MAOB, 139591566.
- Citalopram (USP/INN) => Citalopram aldehyde. Citalopram + Oxygen + H2O <=> Citalopram aldehyde + Dimethylamine + Hydrogen peroxide (R08346, EC 1.4.3.4). Catalysed by monoamine oxidase: MAOB, 139591566.
